Organism: Mus musculus (translated from human by orthology)
Evidence: text mining, prediction, high-throughput screens or automatic expansion of pathway diagrams; not curated as such by hand

Text-mined or predicted regulation:
[this gene product] ([this gene product]) induces transcription of [this gene product] [ExTRI; PMID 21170990]
Neurog2 induces transcription of [this gene product] [ExTRI; PMID 20431123]
Sp1 induces transcription of [this gene product] [ExTRI; PMID 21170990]
Transcription factors without a cited paper, each regulates transcription of [this gene product]: Foxa1 [PAZAR, DoRothEA confidence D]; Pcgf2 [ReMap, DoRothEA confidence D]; Suz12 [ENCODE-proximal]

Target: Fezf1
Identifier: Q0VDQ9
Protein name: Fez family zinc finger protein 1